Tryptophan metabolism - Entamoeba invadens
KEGG pathway eiv00380
Organism: Entamoeba invadens (Eukaryotes > Protists > Amoebozoa > Entamoeba)
Derived from the reference map by orthology, which does not show that the pathway is active here.
Class: Metabolism > Amino acid metabolism

Reactions
* L-Tryptophan => Indole. L-Tryptophan + H2O <=> Indole + Pyruvate + Ammonia (R00673, EC 4.1.99.1). Catalysed by tryptophanase: EIN_327340.
* Indole-3-acetaldehyde => Indole-3-acetate. Indole-3-acetaldehyde + NAD+ + H2O <=> Indole-3-acetate + NADH + H+ (R02678, EC 1.2.1.3). Catalysed by aldehyde dehydrogenase (NAD+): EIN_024050.
* 5-Hydroxyindoleacetaldehyde => 5-Hydroxyindoleacetate. 5-Hydroxyindoleacetaldehyde + NAD+ + H2O <=> 5-Hydroxyindoleacetate + H+ + NADH (R04903, EC 1.2.1.3). Catalysed by aldehyde dehydrogenase (NAD+): EIN_024050.
